2838947.3 (emmamglass/ProbioticsAndWomensHealth): Riboflavin metabolism
Organism: Enterobacter quasimori
10 reactions and 16 genes.
The model file names no subsystems; reactions are grouped by the subsystem or pathway that their identifiers have in BiGG, VMH, KEGG or MetaCyc, so a group may be only a fragment of its pathway.
Gene identifiers with a prefix, such as enx:NI40_018960, appear to be sequence matches in KEGG and can belong to other species.

1. 3,4-Dihydroxy-2-butanone 4-phosphate synthase (rxn32814_c), EC 4.1.99.12
   D-Ribulose5-phosphate => Formate + H+ + 3-4-dihydroxy-2-butanone4-phosphate  (cytosol)
   Genes: enx:NI40_018960

2. 5-amino-6-(D-ribitylamino)uracil butanedionetransferase (rxn32021_c), EC 2.5.1.78
   4--1-D-Ribitylamino-5-aminouracil + 3-4-dihydroxy-2-butanone4-phosphate => 6-7-Dimethyl-8--1-D-ribityllumazine + 2 H2O + Phosphate + H+  (cytosol)
   Genes: enl:A3UG_04995

3. 6,7-Dimethyl-8-(1-D-ribityl)lumazine:6,7-dimethyl-8-(1-D-ribityl) (rxn32591_c), EC 2.5.1.9
   H+ + 2 6-7-Dimethyl-8--1-D-ribityllumazine => Riboflavin + 4--1-D-Ribitylamino-5-aminouracil  (cytosol)
   Genes: ebg:FAI37_19735

4. ATP:riboflavin 5'-phosphotransferase (rxn32424_c), EC 2.7.1.26
   Riboflavin + ATP <=> ADP + FMN  (cytosol)
   Genes: lni:CWR52_08830 or sbr:SY1_23010

5. ATP:FMN adenylyltransferase (rxn33129_c), EC 2.7.7.2
   ATP + FMN => FAD + PPi  (cytosol)
   Genes: lni:CWR52_08830 or sbr:SY1_23010

6. Fmn Hydrolase (rxn38689_c), EC 3.1.3.-, 3.1.3.102, 3.1.3.2
   H2O + FMN => Phosphate + H+ + Riboflavin  (cytosol)
   Genes: ebg:FAI37_05025 or enx:NI40_006665 or erm:EYR00_04730 or lni:CWR52_13540

7. 5-amino-6-(5-phosphoribitylamino)uracil phosphatase (rxn31834_c), EC 3.1.3.-, 3.1.3.104
   5-Amino-6--5-phosphoribitylaminouracil + H2O => Phosphate + 4--1-D-Ribitylamino-5-aminouracil  (cytosol)
   Genes: enx:NI40_006665 or erm:EYR00_04730 or sik:K710_1733 or bco:Bcell_4192 or lni:CWR52_13540 or balt:CFN77_02320 or tap:GZ22_05065

8. 5-Amino-6-(5-Phosphoribitylamino)Uracil:Nadp+ 1'-Oxidoreductase (rxn33143_c), EC 1.1.1.193
   NADP + 5-Amino-6--5-phosphoribitylaminouracil <=> NADPH + H+ + 5-Amino-6--5-phosphoribosylaminouracil  (cytosol)
   Genes: enx:NI40_004550

9. GTP 7,8-8,9-dihydrolase (diphosphate-forming) (rxn32287_c), EC 3.5.4.25
   3 H2O + GTP => PPi + Formate + 3 H+ + 2,5-Diamino-6-(5'-phosphoribosylamino)-4-pyrimidineone  (cytosol)
   Genes: ecln:ECNIH4_10600 or arn:CGK93_10245

10. 2,5-Diamino-6-hydroxy-4-(5-phosphoribosylamino)-pyrimidine 2-aminohydrolase (rxn32932_c), EC 3.5.4.26
   2,5-Diamino-6-(5'-phosphoribosylamino)-4-pyrimidineone + H2O + H+ => 5-Amino-6--5-phosphoribosylaminouracil + NH3  (cytosol)
   Genes: enx:NI40_004550